# Carbohydrate metabolism > galactose metabolism > D-galactokinase

Organism: Acer truncatum
Source: MapMan bin assignment (PLAZA 5.0)

Genes assigned to this bin (2):
- Atru.BG.89.p
- Atru.chr5.3350

Identifier: 3.7.1
Parent bin: Carbohydrate metabolism > galactose metabolism
